A KEGG organism pathway
Organism: Takifugu rubripes (torafugu) (Eukaryotes > Animals > Fishes > other Teleostei)
Projected from a reference pathway through KEGG orthologs, so not all of it need apply to this organism.

## Genes
* pop1 (101062088): ribonucleases P/MRP protein subunit POP1 [K01164; EC 3.1.26.5]
* 115248407: 5.8S ribosomal RNA [K01986]
* 101063201: casein kinase II subunit alpha [K03097; EC 2.7.11.1]
* csnk2a2b (101066395): casein kinase II subunit alpha' [K03097; EC 2.7.11.1]
* csnk2a2a (101067113): casein kinase II subunit alpha'-like isoform X2 [K03097; EC 2.7.11.1]
* 101078433: casein kinase II subunit alpha-like isoform X1 [K03097; EC 2.7.11.1]
* 101062616: casein kinase II subunit beta [K03115]
* 101074217: casein kinase II subunit beta [K03115]
* csnk2b (115251803): casein kinase II subunit beta [K03115]
* eif6 (101077533): eukaryotic translation initiation factor 6 [K03264]
* pop5 (101073706): ribonuclease P/MRP protein subunit POP5 [K03537; EC 3.1.26.5]
* 101067824: ribonuclease P protein subunit p29-like isoform X1 [K03538; EC 3.1.26.5]
* 115252207: LOW QUALITY PROTEIN: ribonuclease P protein subunit p29-like [K03538; EC 3.1.26.5]
* 105419223: ribonuclease P protein subunit p30-like [K03539; EC 3.1.26.5]
* 115252584: LOW QUALITY PROTEIN: ribonuclease P protein subunit p30-like [K03539; EC 3.1.26.5]
* drosha (101064991): ribonuclease 3 isoform X1 [K03685; EC 3.1.26.3]
* gtpbp4 (101077893): nucleolar GTP-binding protein [K06943]
* riok1 (101069719): serine/threonine-protein kinase RIO1 isoform X1 [K07178; EC 2.7.11.1]
* riok2 (101073482): serine/threonine-protein kinase RIO2 [K07179; EC 2.7.11.1]
* nmd3 (101070133): 60S ribosomal export protein NMD3 [K07562]
* ran (101070070): GTP-binding nuclear protein Ran [K07936]
* rcl1 (101065711): RNA 3'-terminal phosphate cyclase-like protein [K11108]
* gar1 (101079836): H/ACA ribonucleoprotein complex subunit 1 [K11128]
* nhp2 (101075612): H/ACA ribonucleoprotein complex subunit 2 [K11129]
* dkc1 (101073954): H/ACA ribonucleoprotein complex subunit DKC1 [K11131; EC 5.4.99.-]
* nob1 (101064517): RNA-binding protein NOB1 [K11883]
* xrn1 (101074214): 5'-3' exoribonuclease 1 [K12618; EC 3.1.13.-]
* xrn2 (101080068): 5'-3' exoribonuclease 2 [K12619; EC 3.1.13.-]
* snu13b (101079948): U4/U6 small nuclear ribonucleoprotein SNU13 [K12845]
* rexo2 (101061509): oligoribonuclease [K13288; EC 3.1.-.-]
* nxf1a (101078622): nuclear RNA export factor 1 isoform X1 [K14284]
* nxt2 (101076590): NTF2-related export protein 2 [K14285]
* 101073809: exportin-1 [K14290]
* xpo1a (101079764): exportin-1 [K14290]
* 115249566: exportin-1 [K14290]
* 115250881: small nucleolar RNA U3 [K14483]
* 115253397: small nucleolar RNA U3 [K14483]
* nat10 (101075902): N-acetyltransferase 10 [K14521; EC 2.3.1.-]
* rpp38 (101067240): ribonuclease P protein subunit p38 [K14523; EC 3.1.26.5]
* rpp25l (101064912): ribonuclease P protein subunit p25-like protein [K14525; EC 3.1.26.5]
* 101073011: ribonuclease P protein subunit p25-like [K14525; EC 3.1.26.5]
* pop7 (101076557): ribonuclease P protein subunit p20 [K14527; EC 3.1.26.5]
* rpp40 (101069947): ribonuclease P protein subunit p40 isoform X1 [K14530; EC 3.1.26.5]
* 115252039: elongation factor-like GTPase 1 isoform X1 [K14536; EC 3.6.5.-]
* gnl2 (101070586): nuclear GTP-binding protein [K14537]
* gnl3 (101079923): nuclear GTP-binding protein [K14538]
* gnl3l (101080223): nuclear GTP-binding protein [K14538]
* lsg1 (101064938): large subunit GTPase 1 [K14539; EC 3.6.1.-]
* rrp7a (101070276): ribosomal RNA-processing protein 7 [K14545]
* wdr43 (101063337): U3 small nucleolar RNA-associated protein 5 [K14546]
* utp15 (101077813): U3 small nucleolar RNA-associated protein 15 [K14549]
* heatr1 (101071256): U3 small nucleolar RNA-associated protein 10 [K14550]
* wdr75 (101079422): NET1-associated nuclear protein 1 (U3 small nucleolar RNA-associated protein 17) [K14552]
* utp18 (101061307): U3 small nucleolar RNA-associated protein 18 [K14553]
* wdr36 (101073592): U3 small nucleolar RNA-associated protein 21 [K14554]
* tbl3 (101077326): U3 small nucleolar RNA-associated protein 13 [K14555]
* wdr3 (101073349): U3 small nucleolar RNA-associated protein 12 [K14556]
* utp6 (101071972): U3 small nucleolar RNA-associated protein 6 [K14557]
* pwp2h (101075896): periodic tryptophan protein 2 [K14558]
* mphosph10 (101065594): U3 small nucleolar ribonucleoprotein MPP10 isoform X1 [K14559]
* imp3 (101073094): U3 small nucleolar ribonucleoprotein protein IMP3 [K14560]
* imp4 (101075342): U3 small nucleolar ribonucleoprotein protein IMP4 [K14561]
* fbl (101065290): rRNA 2'-O-methyltransferase fibrillarin [K14563; EC 2.1.1.-]
* nop56 (101068544): nucleolar protein 56 [K14564]
* nop58 (101068468): nucleolar protein 58 [K14565]
* fcf1 (101064680): U3 small nucleolar RNA-associated protein 24 [K14566]
* 101072761: U3 small nucleolar RNA-associated protein 14 [K14567]
* 101066424: ribosomal RNA small subunit methyltransferase NEP1 [K14568; EC 2.1.1.260]
* 115250384: ribosomal RNA small subunit methyltransferase NEP1-like [K14568; EC 2.1.1.260]
* bms1 (101062362): ribosome biogenesis protein BMS1 [K14569]
* rexo1 (101068880): RNA exonuclease [K14570; EC 3.1.-.-]
* 101071918: RNA exonuclease [K14570; EC 3.1.-.-]
* rexo5 (105417680): RNA exonuclease [K14570; EC 3.1.-.-]
* 115249570: nuclear valosin-containing protein-like isoform X1 [K14571]
* mdn1 (101068023): midasin [K14572]
* rbm28 (101064097): nucleolar protein 4 [K14573]
* sbds (101075971): ribosome maturation protein SDO1 [K14574]
* afg2a (101072049): ATPase family gene 2 protein homolog A [K14575]
* ak6 (101067640): adenylate kinase isoenzyme 6 isoform X2 [K18532; EC 2.7.4.3]

The pathway described above: Ribosome biogenesis in eukaryotes - Takifugu rubripes (torafugu)
KEGG pathway tru03008
Class: Genetic Information Processing > Translation

Ribosomes are the cellular factories responsible for making proteins. In eukaryotes, ribosome biogenesis involves the production and correct assembly of four rRNAs and about 80 ribosomal proteins. It requires hundreds of factors not present in the mature particle. In the absence of these proteins, ribosome biogenesis is stalled and cell growth is terminated even under optimal growth conditions. The primary pre-rRNA transcript is assembled into the 90S pre-ribosome, which contains both 40S and 60S assembly factors. Within this complex, the pre-rRNA is cleaved. pre-60S ribosomes are subjected to several sequential processing steps in the nucleoplasm involving numerous assembly intermediates before it is exported to the cytoplasm and matured into the 60S ribosomal subunit. The pre-40S ribosome is matured to the small ribosomal subunit in the cytoplasm by cleavage.
